MapMan bin: Multi-process regulation > G-protein-dependent signalling > heterotrimeric G-protein complex > component gamma
Species: Durio zibethinus
Database: MapMan bin assignment (PLAZA 5.0)
Identifier: 27.9.2.4
Parent bin: Multi-process regulation > G-protein-dependent signalling > heterotrimeric G-protein complex

Genes assigned to this bin (8):
Duzib187G1358 Duzib212G0042 Duzib168G2099 Duzib052G0941 Duzib150G1133 Duzib211G0265 Duzib138G1466 Duzib133G1543
